Pathway: Mismatch repair - Cupriavidus basilensis
KEGG pathway cbw03430
Organism: Cupriavidus basilensis (Prokaryotes > Bacteria > Betaproteobacteria > Cupriavidus)
Derived from the reference map by orthology, which does not show that the pathway is active here.
Class: Genetic Information Processing > Replication and repair

[Genes]
* RR42_m1297: DNA mismatch repair protein MutS [K03555]
* RR42_m3501: DNA mismatch repair protein MutL [K03572]
* RR42_m0348: ATP-dependent DNA helicase UvrD/PcrA, proteobacterial paralog [K03657; EC 5.6.2.4]
* RR42_m3069: ATP-dependent DNA helicase UvrD/PcrA [K03657; EC 5.6.2.4]
* RR42_m3812: putative DNA helicase [K03657; EC 5.6.2.4]
* RR42_m0715: Exodeoxyribonuclease VII large subunit [K03601; EC 3.1.11.6]
* RR42_m3053: Exodeoxyribonuclease VII small subunit [K03602; EC 3.1.11.6]
* RR42_m1259: Single-stranded-DNA-specific exonuclease RecJ [K07462; EC 3.1.-.-]
* RR42_m0442: Single-stranded DNA-binding protein [K03111]
* RR42_s0754: hypothetical protein [K03111]
* RR42_m0963: DNA polymerase III alpha subunit [K02337; EC 2.7.7.7]
* RR42_m0002: DNA polymerase III beta subunit [K02338; EC 2.7.7.7]
* RR42_m2692: DNA polymerase III subunits gamma and tau [K02343; EC 2.7.7.7]
* RR42_m3569: DNA polymerase III delta subunit [K02340; EC 2.7.7.7]
* RR42_m2198: DNA polymerase III delta prime subunit [K02341; EC 2.7.7.7]
* RR42_m1628: DNA polymerase III alpha subunit [K02342; EC 2.7.7.7]
* RR42_m2757: DNA polymerase III epsilon subunit [K02342; EC 2.7.7.7]
* RR42_s1030: DNA polymerase III alpha subunit [K02342; EC 2.7.7.7]
* RR42_s3225: DNA polymerase III epsilon subunit [K02342; EC 2.7.7.7]
* RR42_m3305: DNA polymerase III chi subunit [K02339; EC 2.7.7.7]
* RR42_m2409: DNA ligase [K01972; EC 6.5.1.2]
